# Lipoic acid metabolism - Atlantibacter subterraneus
KEGG pathway asub00785
Organism: Atlantibacter subterraneus (Prokaryotes > Bacteria > Enterobacteria > Atlantibacter)
Genes are placed on KEGG's reference pathway by orthology. The organism may not use every step.
Class: Metabolism > Metabolism of cofactors and vitamins

## Pyruvate oxidation, pyruvate => acetyl-CoA (module M00307, complete in this genome)
Step 1: Pyruvate + Thiamin diphosphate => 2-(alpha-Hydroxyethyl)thiamine diphosphate. Pyruvate + Thiamin diphosphate <=> 2-(alpha-Hydroxyethyl)thiamine diphosphate + CO2 (R00014, EC 1.2.4.1). Catalysed by pyruvate dehydrogenase E1 component: aceE (NLZ15_18245).
Step 2: 2-(alpha-Hydroxyethyl)thiamine diphosphate + Enzyme N6-(lipoyl)lysine <=> [Dihydrolipoyllysine-residue acetyltransferase] S-acetyldihydrolipoyllysine + Thiamin diphosphate (R03270, EC 1.2.4.1). Catalysed by pyruvate dehydrogenase E1 component: aceE.
Step 3: [Dihydrolipoyllysine-residue acetyltransferase] S-acetyldihydrolipoyllysine => Acetyl-CoA + Enzyme N6-(dihydrolipoyl)lysine. Acetyl-CoA + Enzyme N6-(dihydrolipoyl)lysine <=> CoA + [Dihydrolipoyllysine-residue acetyltransferase] S-acetyldihydrolipoyllysine (R02569, EC 2.3.1.12). Catalysed by pyruvate dehydrogenase E2 component (dihydrolipoyllysine-residue acetyltransferase): aceF (NLZ15_18240).
* Alternative to steps 1-3: Pyruvate => Acetyl-CoA. Pyruvate + CoA + NAD+ <=> Acetyl-CoA + CO2 + NADH + H+ (R00209, EC 1.2.1.104). Catalysed by pyruvate dehydrogenase E1 component: aceE; dihydrolipoyl dehydrogenase: lpdA (NLZ15_18235); pyruvate dehydrogenase E2 component (dihydrolipoyllysine-residue acetyltransferase): aceF. Alternatively: 2 Reduced ferredoxin + Acetyl-CoA + CO2 + 2 H+ <=> 2 Oxidized ferredoxin + Pyruvate + CoA (R01196, EC 1.2.7.1). Catalysed by pyruvate-ferredoxin/flavodoxin oxidoreductase: nifJ (NLZ15_09940). Alternatively: Pyruvate + CoA + Oxidized flavodoxin <=> Acetyl-CoA + CO2 + Reduced flavodoxin (R10866, EC 1.2.8.1). Catalysed by pyruvate-ferredoxin/flavodoxin oxidoreductase: nifJ.
Step 4: Enzyme N6-(dihydrolipoyl)lysine <=> Enzyme N6-(lipoyl)lysine. Enzyme N6-(dihydrolipoyl)lysine + NAD+ <=> Enzyme N6-(lipoyl)lysine + NADH + H+ (R07618, EC 1.8.1.4). Catalysed by dihydrolipoyl dehydrogenase: lpdA.

## Lipoic acid biosynthesis, plants and bacteria, octanoyl-ACP => dihydrolipoyl-E2/H (module M00881, complete in this genome)
Step 1: Octanoyl-[acp] => [Lipoyl-carrier protein E2]-N6-octanoyl-L-lysine. Octanoyl-[acp] + Lipoyl-carrier protein E2 <=> [Lipoyl-carrier protein E2]-N6-octanoyl-L-lysine + Acyl-carrier protein (R12427, EC 2.3.1.181). Catalysed by lipoyl(octanoyl) transferase: lipB (NLZ15_06835).
Step 2: [Lipoyl-carrier protein E2]-N6-octanoyl-L-lysine => Enzyme N6-(dihydrolipoyl)lysine. [Lipoyl-carrier protein E2]-N6-octanoyl-L-lysine + [Fe-S] cluster scaffold protein carrying a [4Fe-4S]2+ cluster + 2 S-Adenosyl-L-methionine + 2 Reduced [2Fe-2S] ferredoxin + 8 H+ <=> Enzyme N6-(dihydrolipoyl)lysine + [Fe-S] cluster scaffold protein + 2 Hydrogen sulfide + 4 Fe2+ + 2 L-Methionine + 2 5'-Deoxyadenosine + 2 Oxidized [2Fe-2S] ferredoxin (R12423, EC 2.8.1.8). Catalysed by lipoyl synthase: lipA (NLZ15_06830).
Step 3: From the substrate of step 1: Octanoyl-[acp] => [Glycine cleavage system H]-N6-octanoyl-L-lysine. Octanoyl-[acp] + Glycine cleavage system H <=> [Glycine cleavage system H]-N6-octanoyl-L-lysine + Acyl-carrier protein (R12428, EC 2.3.1.181). Catalysed by lipoyl(octanoyl) transferase: lipB.
Step 4: [Glycine cleavage system H]-N6-octanoyl-L-lysine => Dihydrolipoylprotein. [Glycine cleavage system H]-N6-octanoyl-L-lysine + [Fe-S] cluster scaffold protein carrying a [4Fe-4S]2+ cluster + 2 S-Adenosyl-L-methionine + 2 Reduced [2Fe-2S] ferredoxin + 8 H+ <=> Dihydrolipoylprotein + [Fe-S] cluster scaffold protein + 2 Hydrogen sulfide + 4 Fe2+ + 2 L-Methionine + 2 5'-Deoxyadenosine + 2 Oxidized [2Fe-2S] ferredoxin (R12424, EC 2.8.1.8). Catalysed by lipoyl synthase: lipA.

## Glycine cleavage system (module M00621, complete in this genome)
Step 1: Glycine + Lipoylprotein <=> [Protein]-S8-aminomethyldihydrolipoyllysine + CO2 (R03425, EC 1.4.4.2). Catalysed by glycine cleavage system P protein (glycine dehydrogenase): gcvP (NLZ15_03710).
Step 2: [Protein]-S8-aminomethyldihydrolipoyllysine + Tetrahydrofolate <=> Dihydrolipoylprotein + 5,10-Methylenetetrahydrofolate + Ammonia (R04125, EC 2.1.2.10). Catalysed by glycine cleavage system T protein (aminomethyltransferase): gcvT (NLZ15_03700).
Step 3: Dihydrolipoylprotein <=> Lipoylprotein. Dihydrolipoylprotein + NAD+ <=> Lipoylprotein + NADH + H+ (R03815, EC 1.8.1.4). Catalysed by dihydrolipoyl dehydrogenase: lpdA.
Step 4: From the substrate of step 2: Glycine + Tetrahydrofolate => Ammonia + 5,10-Methylenetetrahydrofolate. Glycine + Tetrahydrofolate + NAD+ <=> 5,10-Methylenetetrahydrofolate + Ammonia + CO2 + NADH + H+ (R01221, EC 1.4.1.27). Catalysed by glycine cleavage system P protein (glycine dehydrogenase): gcvP; dihydrolipoyl dehydrogenase: lpdA; glycine cleavage system T protein (aminomethyltransferase): gcvT; glycine cleavage system H protein: gcvH (NLZ15_03705).

## Further reactions
* 2-Oxoglutarate + Thiamin diphosphate => 3-Carboxy-1-hydroxypropyl-ThPP. 2-Oxoglutarate + Thiamin diphosphate <=> 3-Carboxy-1-hydroxypropyl-ThPP + CO2 (R00621, EC 1.2.4.2). Catalysed by 2-oxoglutarate dehydrogenase E1 component: sucA (NLZ15_07185).
* 3-Carboxy-1-hydroxypropyl-ThPP + Enzyme N6-(lipoyl)lysine <=> [Dihydrolipoyllysine-residue succinyltransferase] S-succinyldihydrolipoyllysine + Thiamin diphosphate (R03316, EC 1.2.4.2). Catalysed by 2-oxoglutarate dehydrogenase E1 component: sucA.
* [Dihydrolipoyllysine-residue succinyltransferase] S-glutaryldihydrolipoyllysine => Enzyme N6-(dihydrolipoyl)lysine + Glutaryl-CoA. Glutaryl-CoA + Enzyme N6-(dihydrolipoyl)lysine <=> CoA + [Dihydrolipoyllysine-residue succinyltransferase] S-glutaryldihydrolipoyllysine (R02571, EC 2.3.1.61). Catalysed by 2-oxoglutarate dehydrogenase E2 component (dihydrolipoamide succinyltransferase): odhB (NLZ15_07190).
* [Dihydrolipoyllysine-residue succinyltransferase] S-succinyldihydrolipoyllysine => Succinyl-CoA + Enzyme N6-(dihydrolipoyl)lysine. Succinyl-CoA + Enzyme N6-(dihydrolipoyl)lysine <=> CoA + [Dihydrolipoyllysine-residue succinyltransferase] S-succinyldihydrolipoyllysine (R02570, EC 2.3.1.61). Catalysed by 2-oxoglutarate dehydrogenase E2 component (dihydrolipoamide succinyltransferase): odhB.
* (R)-Lipoate => Lipoyl-AMP. ATP + (R)-Lipoate <=> Diphosphate + Lipoyl-AMP (R07770, EC 6.3.1.20). Catalysed by lipoate---protein ligase: lplA (NLZ15_19060).
* Octanoic acid => [Lipoyl-carrier protein E2]-N6-octanoyl-L-lysine. ATP + Octanoic acid + Lipoyl-carrier protein E2 <=> [Lipoyl-carrier protein E2]-N6-octanoyl-L-lysine + AMP + Diphosphate (R12429, EC 6.3.1.20). Catalysed by lipoate---protein ligase: lplA.
* (R)-Lipoate => Lipoylprotein. ATP + (R)-Lipoate + Glycine cleavage system H <=> Lipoylprotein + AMP + Diphosphate (R12433, EC 6.3.1.20). Catalysed by lipoate---protein ligase: lplA.
* Dihydrolipoate => Dihydrolipoyl-AMP. ATP + Dihydrolipoate <=> Dihydrolipoyl-AMP + Diphosphate (R12434). Catalysed by lipoate---protein ligase: lplA.
* (R)-Lipoate => Enzyme N6-(lipoyl)lysine. ATP + (R)-Lipoate + Lipoyl-carrier protein E2 <=> Enzyme N6-(lipoyl)lysine + AMP + Diphosphate (R12449, EC 6.3.1.20). Catalysed by lipoate---protein ligase: lplA.

## Modules complete in this genome
* Glycine cleavage system (M00621)
* Pyruvate oxidation, pyruvate => acetyl-CoA (M00307)
* Lipoic acid biosynthesis, plants and bacteria, octanoyl-ACP => dihydrolipoyl-E2/H (M00881)
